A KEGG organism pathway
Organism: Hydra vulgaris (swiftwater hydra) (Eukaryotes > Animals > other Eumetazoa > Cnidarians)
Projected from a reference pathway through KEGG orthologs, so not all of it need apply to this organism.

Reaction sequence 1:
1. sn-Glycerol 3-phosphate => 1-Acyl-sn-glycerol 3-phosphate. sn-Glycerol 3-phosphate + Acyl-CoA <=> 1-Acyl-sn-glycerol 3-phosphate + CoA (R00851, EC 2.3.1.15). Catalysed by glycerol-3-phosphate O-acyltransferase 3/4: LOC100209188 (100209188).
2. 1-Acyl-sn-glycerol 3-phosphate => Phosphatidate. Phosphatidate + CoA <=> 1-Acyl-sn-glycerol 3-phosphate + Acyl-CoA (R02241, EC 2.3.1.51). Catalysed by lysophosphatidate acyltransferase: LOC100209966 (100209966); lysophospholipid acyltransferase 1/2: LOC101235541 (101235541); lysophosphatidic acid acyltransferase / lysophosphatidylinositol acyltransferase: LOC101238541 (101238541), LOC101238717 (101238717); lysophosphatidiate acyltransferase: LOC100212999 (100212999).
3. Phosphatidate => 1,2-Diacyl-sn-glycerol. Phosphatidate + H2O <=> 1,2-Diacyl-sn-glycerol + Orthophosphate (R02239, EC 3.1.3.4). Catalysed by phospholipid phosphatase: LOC100212885 (100212885), LOC101238579 (101238579); phosphatidate phosphatase LPIN: LOC100214900 (100214900); diacylglycerol diphosphate phosphatase / phosphatidate phosphatase: LOC101235508 (101235508).
4. 1,2-Diacyl-sn-glycerol => Triacylglycerol. Triacylglycerol + CoA <=> 1,2-Diacyl-sn-glycerol + Acyl-CoA (R02251, EC 2.3.1.20). Catalysed by diacylglycerol O-acyltransferase 1: LOC101238034 (101238034).

Reaction sequence 2:
1. Triacylglycerol => 1,2-Diacyl-sn-glycerol. Triacylglycerol + H2O <=> 1,2-Diacyl-sn-glycerol + Fatty acid (R02250, EC 3.1.1.3). Catalysed by pancreatic triacylglycerol lipase: LOC100214933 (100214933); patatin-like phospholipase domain-containing protein 2: LOC100205181 (100205181).
2. 1,2-Diacyl-sn-glycerol => 1-Acylglycerol. 1,2-Diacyl-sn-glycerol + H2O <=> 1-Acylglycerol + Fatty acid (R02687, EC 3.1.1.3). Catalysed by pancreatic triacylglycerol lipase: LOC100214933; patatin-like phospholipase domain-containing protein 2: LOC100205181.
3. 1-Acylglycerol => Glycerol. 1-Acylglycerol + H2O <=> Glycerol + Fatty acid (R01351, EC 3.1.1.23). Catalysed by abhydrolase domain-containing protein 16A: LOC100206065 (100206065).

Further reactions:
Glycerol => sn-Glycerol 3-phosphate. ATP + Glycerol <=> ADP + sn-Glycerol 3-phosphate (R00847, EC 2.7.1.30). Catalysed by glycerol kinase: LOC100210850 (100210850).
1-Acylglycerol => 1-Acyl-sn-glycerol 3-phosphate. ATP + 1-Acylglycerol <=> ADP + 1-Acyl-sn-glycerol 3-phosphate (R02757, EC 2.7.1.94). Catalysed by acylglycerol kinase: LOC101240534 (101240534).
1-Acylglycerol => 1,2-Diacyl-sn-glycerol. Acyl-CoA + 1-Acylglycerol <=> CoA + 1,2-Diacyl-sn-glycerol (R03755, EC 2.3.1.22). Catalysed by 2-acylglycerol O-acyltransferase 2: LOC100211438 (100211438), LOC100213541 (100213541); DGAT1/2-independent enzyme synthesizing storage lipids: LOC100214253 (100214253).
1,2-Diacyl-sn-glycerol => Phosphatidate. ATP + 1,2-Diacyl-sn-glycerol <=> ADP + Phosphatidate (R02240, EC 2.7.1.107). Catalysed by diacylglycerol kinase (ATP): LOC100208324 (100208324), LOC100210703 (100210703), LOC100211621 (100211621), LOC100213305 (100213305).
1-Acylglycerol => 1,2-Diacyl-sn-glycerol. 2,3-Dehydroacyl-CoA + 1-Acylglycerol <=> CoA + 1,2-Diacyl-sn-glycerol (R03756, EC 2.3.1.22). Catalysed by 2-acylglycerol O-acyltransferase 2: LOC100211438, LOC100213541; DGAT1/2-independent enzyme synthesizing storage lipids: LOC100214253.
Glycerone => Glycerone phosphate. ATP + Glycerone <=> ADP + Glycerone phosphate (R01011, EC 2.7.1.29). Catalysed by triose/dihydroxyacetone kinase / FAD-AMP lyase (cyclizing): LOC101240707 (101240707).
D-Glyceraldehyde <=> D-Glycerate. D-Glyceraldehyde + NAD+ + H2O <=> D-Glycerate + NADH + H+ (R01752, EC 1.2.1.3). Catalysed by aldehyde dehydrogenase (NAD+): LOC100198752 (100198752), LOC100201630 (100201630), LOC100202971 (100202971), LOC100205406 (100205406); aldehyde dehydrogenase family 9 member A1: LOC100205388 (100205388); aldehyde dehydrogenase family 7 member A1: LOC100198995 (100198995).
D-Glycerate => 2-Phospho-D-glycerate. D-Glycerate + ATP <=> 2-Phospho-D-glycerate + ADP (R08572, EC 2.7.1.165). Catalysed by glycerate 2-kinase: LOC100204266 (100204266).
Glycerol <=> D-Glyceraldehyde. Glycerol + NADP+ <=> D-Glyceraldehyde + NADPH + H+ (R01041, EC 1.1.1.2). Catalysed by alcohol dehydrogenase (NADP+): LOC100200051 (100200051), LOC100203380 (100203380).

Name of this pathway: Glycerolipid metabolism - Hydra vulgaris (swiftwater hydra)
KEGG pathway hmg00561
Class: Metabolism > Lipid metabolism

Modules complete in this genome:
Acylglycerol degradation (M00098)
Triacylglycerol biosynthesis (M00089)
